Organism: Hordeum vulgare
Source: MapMan bin assignment (PLAZA 5.0)

Genes assigned to this bin (1):
- Horvu_MOREX_6H01G480500

MapMan bin: Protein modification > targeting peptide maturation > mitochondrion > targeting peptid degrading peptidase (PreP)
Identifier: 18.11.2.6
Parent bin: Protein modification > targeting peptide maturation > mitochondrion
